Organism: Rummeliibacillus stabekisii PP9, genome GCF_001617605.1 (Bacilli); 2 of 4 orthologous groups of one pathway present.

- SerA, Phosphoglycerate dehydrogenase (COG0111; EC 1.1.1.95): ATY39_RS04370 (WP_066786370.1, 319 aa), ATY39_RS10980 (WP_066789693.1, 313 aa)
- GlyA, Glycine/serine hydroxymethyltransferase (COG0112; EC 2.1.2.1): ATY39_RS16835 (WP_066791741.1, 420 aa)
Not found in this genome: SerC (COG1932), SerB (COG0560)

Pathway or system: Serine biosynthesis.
